Coenzyme metabolism > biotin biosynthesis > bifunctional diaminopelargonic acid (DAPA) aminotransferase and dethiobiotin synthetase
Setaria viridis, MapMan bin assignment (PLAZA 5.0)

Identifier: 7.6.2
Parent bin: Coenzyme metabolism > biotin biosynthesis

Genes assigned to this bin (1):
- LOC117859792 (bifunctional dethiobiotin synthetase/7,8-diamino-pelargonic acid aminotransferase, mitochondrial)
